# Protein homeostasis > ubiquitin-proteasome system > 26S proteasome > 20S core particle > alpha-type components > component alpha type-3

Organism: Trochodendron aralioides
Source: MapMan bin assignment (PLAZA 5.0)

Genes assigned to this bin (2):
- TAR626G0170
- TAR627G0041

Identifier: 19.2.5.1.1.3
Parent bin: Protein homeostasis > ubiquitin-proteasome system > 26S proteasome > 20S core particle > alpha-type components
